One subsystem of EMBL GEMs Bacillus trypoxylicola KCTC 13244, a genome-scale metabolic model of Bacillus trypoxylicola KCTC 13244: 20 reactions and 18 genes.
The model file names no subsystems; reactions are grouped by the subsystem or pathway that their identifiers have in BiGG, VMH, KEGG or MetaCyc, so a group may be only a fragment of its pathway.

- N2-Acetyl-L-ornithine + H2O → Acetate + L Ornithine in the cytosol. Acetylornithine deacetylase (EC 3.5.1.14, 3.5.1.16), encoded by WP_061948341.1.
- H2O + N6 Acetyl LL 2 6 diaminopimelate ⇌ LL-2,6-Diaminoheptanedioate + Acetate in the cytosol. N6 acetyl LL 2 6 diaminoheptanedioate amidohydrolase, encoded by WP_061947407.1.
- Carbamoyl phosphate + L Ornithine ⇌ L-Citrulline + H+ + Phosphate in the cytosol. Ornithine carbamoyltransferase (EC 2.1.3.3), encoded by WP_061948641.1.
- 2-Oxoglutarate + L Ornithine → L-Glutamate + L-Glutamate 5-semialdehyde in the cytosol. Ornithine transaminase (EC 2.6.1.13), encoded by WP_061948086.1.
- L-Glutamate + N Acetyl L 2 amino 6 oxopimelate → 2-Oxoglutarate + N6 Acetyl LL 2 6 diaminopimelate in the cytosol. Acetyl L L diaminopimelate aminotransferase, encoded by WP_045485389.1.
- L-Glutamate + 3-(Imidazol-4-yl)-2-oxopropyl phosphate → 2-Oxoglutarate + H+ + L-Histidinol phosphate in the cytosol. Histidinol phosphate transaminase (EC 2.6.1.9), encoded by WP_061947811.1 or WP_061948107.1.
- N2-Acetyl-L-ornithine + L-Glutamate ⇌ N-Acetyl-L-glutamate + L Ornithine in the cytosol. Ornithine transacetylase (EC 2.3.1.35), encoded by WP_061948636.1.
- Acetyl-CoA + H2O + 2,3,4,5-Tetrahydrodipicolinate → CoA + N Acetyl L 2 amino 6 oxopimelate in the cytosol. Tetrahydrodipicolinate acetyltransferase (EC 2.3.1.-, 2.3.1.89), encoded by WP_061947409.1.
- L-Arginine + H2O → Urea + L Ornithine in the cytosol. Arginase (EC 3.5.3.1), encoded by WP_061948611.1.
- (R)-2,3-Dihydroxy-3-methylpentanoate → H2O + R 2 Oxo 3 methylpentanoate in the cytosol. Dihydroxy acid dehydratase  2 3 dihydroxy 3 methylpentanoate, encoded by WP_045480665.1.
- H2O + L-Isoleucine + NAD+ ⇌ H+ + NADH + Ammonium + R 2 Oxo 3 methylpentanoate in the cytosol. Isoleucine dehydrogenase (EC 1.4.1.20, 1.4.1.9), encoded by WP_061949499.1.
- L-Glutamine + 5-[(5-phospho-1-deoxyribulos-1-ylamino)methylideneamino]-1-(5-phosphoribosyl)imidazole-4-carboxamide → 5-Amino-1-(5-Phospho-D-ribosyl)imidazole-4-carboxamide + D-erythro-1-(Imidazol-4-yl)glycerol 3-phosphate + L-Glutamate + 2 H+ in the cytosol. Imidazole glycerol 3 phosphate synthase (EC 2.4.2.-, 4.1.3.-, 4.3.2.), encoded by WP_061947813.1.
- D-erythro-1-(Imidazol-4-yl)glycerol 3-phosphate + H+ → H2O + 3-(Imidazol-4-yl)-2-oxopropyl phosphate in the cytosol. Imidazoleglycerol phosphate dehydratase (EC 4.2.1.19), encoded by WP_061947810.1.
- CoA + NAD+ + S Methylmalonate semialdehyde → CO2 + NADH + Propanoyl-CoA in the cytosol. Methylmalonate semialdehyde dehydrogenase  acylating, no gene assigned.
- H+ + H2O + 1-(5-Phosphoribosyl)-AMP → 1-(5-Phosphoribosyl)-5-[(5-phosphoribosylamino)methylideneamino]imidazole-4-carboxamide in the cytosol. Phosphoribosyl AMP cyclohydrolase (EC 3.5.4.19), encoded by WP_061947814.1.
- O-Succinyl-L-homoserine + Methanethiol → H+ + L-Methionine + Succinate in the cytosol. O succinylhomoserine lyase  methanethiol (EC 4.2.99.9), encoded by WP_061948014.1.
- Hydrogen peroxide + L-Methionine → H2O + L methionine R oxide in the cytosol. L methionine R oxide  H2O2, encoded by WP_061948428.1.
- Reduced thioredoxin + L methionine R oxide → H2O + L-Methionine + Oxidized thioredoxin in the cytosol. L methionine R oxide reductase  trdrd, encoded by WP_061948428.1.
- Hydrogen peroxide + L-Methionine → H2O + L Methionine S oxide in the cytosol. L methionine S oxide reductase  H2O2, encoded by WP_061948429.1.
- Reduced thioredoxin + L Methionine S oxide → H2O + L-Methionine + Oxidized thioredoxin in the cytosol. L methionine S oxide reductase  trdrd (EC 1.8.4.13, 1.8.4.14), encoded by WP_061948429.1.

Subsystem: Amino acids and related molecules